# Protein homeostasis > ubiquitin-proteasome system > ubiquitin-fold protein deconjugation > ubiquitin deconjugation > UBP deubiquitinase activities > deubiquitinase (UBP1-2)

Organism: Lonicera japonica
Source: MapMan bin assignment (PLAZA 5.0)

Genes assigned to this bin (1):
- Lj6C552G3

Identifier: 19.2.3.1.1.1
Parent bin: Protein homeostasis > ubiquitin-proteasome system > ubiquitin-fold protein deconjugation > ubiquitin deconjugation > UBP deubiquitinase activities
